Fatty acid biosynthesis - Burkholderia territorii
KEGG pathway btei00061
Organism: Burkholderia territorii (Prokaryotes > Bacteria > Betaproteobacteria > Burkholderia)
Derived from the reference map by orthology, which does not show that the pathway is active here.
Class: Metabolism > Lipid metabolism

Fatty acid biosynthesis, elongation (module M00083, complete in this genome)
1) Acetyl-[acyl-carrier protein] + Malonyl-[acyl-carrier protein] => Acetoacetyl-[acp]. Acetyl-[acyl-carrier protein] + Malonyl-[acyl-carrier protein] <=> Acetoacetyl-[acp] + CO2 + Acyl-carrier protein (R04355, EC 2.3.1.179, 2.3.1.41). Catalysed by 3-oxoacyl-[acyl-carrier-protein] synthase I: WS51_04295, WS51_04315, WS51_24180; 3-oxoacyl-[acyl-carrier-protein] synthase II: WS51_04310, WS51_15875.
2) Acetoacetyl-[acp] <=> (3R)-3-Hydroxybutanoyl-[acyl-carrier protein]. (3R)-3-Hydroxybutanoyl-[acyl-carrier protein] + NADP+ <=> Acetoacetyl-[acp] + NADPH + H+ (R04533, EC 1.1.1.100). Catalysed by 3-oxoacyl-[acyl-carrier protein] reductase: WS51_01675, fabG (WS51_04305), WS51_07350, fabG (WS51_15865), WS51_17320, WS51_21845, fabG (WS51_22350), WS51_24140.
3) (3R)-3-Hydroxybutanoyl-[acyl-carrier protein] <=> But-2-enoyl-[acyl-carrier protein]. (3R)-3-Hydroxybutanoyl-[acyl-carrier protein] <=> But-2-enoyl-[acyl-carrier protein] + H2O (R04428, EC 4.2.1.59). Catalysed by 3-hydroxyacyl-[acyl-carrier-protein] dehydratase: fabZ (WS51_20380).
4) But-2-enoyl-[acyl-carrier protein] <=> Butyryl-[acp]. Butyryl-[acp] + NAD+ <=> But-2-enoyl-[acyl-carrier protein] + NADH + H+ (R04429, EC 1.3.1.9). Catalysed by enoyl-[acyl-carrier protein] reductase / trans-2-enoyl-CoA reductase (NAD+): WS51_09975.
5) Butyryl-[acp] + Malonyl-[acyl-carrier protein] => 3-Oxohexanoyl-[acp]. Butyryl-[acp] + Malonyl-[acyl-carrier protein] <=> 3-Oxohexanoyl-[acp] + CO2 + Acyl-carrier protein (R04952, EC 2.3.1.179, 2.3.1.41). Catalysed by 3-oxoacyl-[acyl-carrier-protein] synthase I: WS51_04295, WS51_04315, WS51_24180; 3-oxoacyl-[acyl-carrier-protein] synthase II: WS51_04310, WS51_15875.
6) 3-Oxohexanoyl-[acp] <=> (3R)-3-Hydroxyhexanoyl-[acyl-carrier protein]. (3R)-3-Hydroxyhexanoyl-[acyl-carrier protein] + NADP+ <=> 3-Oxohexanoyl-[acp] + NADPH + H+ (R04953, EC 1.1.1.100). Catalysed by 3-oxoacyl-[acyl-carrier protein] reductase: WS51_01675, fabG, WS51_07350, WS51_17320, WS51_21845, WS51_24140.
7) (3R)-3-Hydroxyhexanoyl-[acyl-carrier protein] <=> trans-Hex-2-enoyl-[acp]. (3R)-3-Hydroxyhexanoyl-[acyl-carrier protein] <=> trans-Hex-2-enoyl-[acp] + H2O (R04954, EC 4.2.1.59). Catalysed by 3-hydroxyacyl-[acyl-carrier-protein] dehydratase: fabZ.
8) trans-Hex-2-enoyl-[acp] <=> Hexanoyl-[acp]. Hexanoyl-[acp] + NAD+ <=> trans-Hex-2-enoyl-[acp] + NADH + H+ (R04955, EC 1.3.1.9). Catalysed by enoyl-[acyl-carrier protein] reductase / trans-2-enoyl-CoA reductase (NAD+): WS51_09975.
9) Hexanoyl-[acp] + Malonyl-[acyl-carrier protein] => 3-Oxooctanoyl-[acp]. Hexanoyl-[acp] + Malonyl-[acyl-carrier protein] <=> 3-Oxooctanoyl-[acp] + CO2 + Acyl-carrier protein (R04957, EC 2.3.1.179, 2.3.1.41). Catalysed by 3-oxoacyl-[acyl-carrier-protein] synthase I: WS51_04295, WS51_04315, WS51_24180; 3-oxoacyl-[acyl-carrier-protein] synthase II: WS51_04310, WS51_15875.
10) 3-Oxooctanoyl-[acp] <=> (3R)-3-Hydroxyoctanoyl-[acyl-carrier protein]. (3R)-3-Hydroxyoctanoyl-[acyl-carrier protein] + NADP+ <=> 3-Oxooctanoyl-[acp] + NADPH + H+ (R04536, EC 1.1.1.100). Catalysed by 3-oxoacyl-[acyl-carrier protein] reductase: WS51_01675, fabG, WS51_07350, WS51_17320, WS51_21845, WS51_24140.
11) (3R)-3-Hydroxyoctanoyl-[acyl-carrier protein] <=> trans-Oct-2-enoyl-[acp]. (3R)-3-Hydroxyoctanoyl-[acyl-carrier protein] <=> trans-Oct-2-enoyl-[acp] + H2O (R04537, EC 4.2.1.59). Catalysed by 3-hydroxyacyl-[acyl-carrier-protein] dehydratase: fabZ.
12) trans-Oct-2-enoyl-[acp] <=> Octanoyl-[acp]. Octanoyl-[acp] + NAD+ <=> trans-Oct-2-enoyl-[acp] + NADH + H+ (R04958, EC 1.3.1.9). Catalysed by enoyl-[acyl-carrier protein] reductase / trans-2-enoyl-CoA reductase (NAD+): WS51_09975.
13) Octanoyl-[acp] + Malonyl-[acyl-carrier protein] => 3-Oxodecanoyl-[acp]. Octanoyl-[acp] + Malonyl-[acyl-carrier protein] <=> 3-Oxodecanoyl-[acp] + CO2 + Acyl-carrier protein (R04960, EC 2.3.1.179, 2.3.1.41). Catalysed by 3-oxoacyl-[acyl-carrier-protein] synthase I: WS51_04295, WS51_04315, WS51_24180; 3-oxoacyl-[acyl-carrier-protein] synthase II: WS51_04310, WS51_15875.
14) 3-Oxodecanoyl-[acp] <=> (3R)-3-Hydroxydecanoyl-[acyl-carrier protein]. (3R)-3-Hydroxydecanoyl-[acyl-carrier protein] + NADP+ <=> 3-Oxodecanoyl-[acp] + NADPH (R04534, EC 1.1.1.100). Catalysed by 3-oxoacyl-[acyl-carrier protein] reductase: WS51_01675, fabG, WS51_07350, WS51_17320, WS51_21845, WS51_24140.
15) (3R)-3-Hydroxydecanoyl-[acyl-carrier protein] <=> trans-Dec-2-enoyl-[acp]. (3R)-3-Hydroxydecanoyl-[acyl-carrier protein] <=> trans-Dec-2-enoyl-[acp] + H2O (R04535, EC 4.2.1.59). Catalysed by 3-hydroxyacyl-[acyl-carrier-protein] dehydratase: fabZ.
16) trans-Dec-2-enoyl-[acp] <=> Decanoyl-[acp]. Decanoyl-[acp] + NAD+ <=> trans-Dec-2-enoyl-[acp] + NADH + H+ (R04961, EC 1.3.1.9). Catalysed by enoyl-[acyl-carrier protein] reductase / trans-2-enoyl-CoA reductase (NAD+): WS51_09975.
17) Decanoyl-[acp] + Malonyl-[acyl-carrier protein] => 3-Oxododecanoyl-[acp]. Decanoyl-[acp] + Malonyl-[acyl-carrier protein] <=> 3-Oxododecanoyl-[acp] + CO2 + Acyl-carrier protein (R04963, EC 2.3.1.179, 2.3.1.41). Catalysed by 3-oxoacyl-[acyl-carrier-protein] synthase I: WS51_04295, WS51_04315, WS51_24180; 3-oxoacyl-[acyl-carrier-protein] synthase II: WS51_04310, WS51_15875.
18) 3-Oxododecanoyl-[acp] <=> (3R)-3-Hydroxydodecanoyl-[acyl-carrier protein]. (3R)-3-Hydroxydodecanoyl-[acyl-carrier protein] + NADP+ <=> 3-Oxododecanoyl-[acp] + NADPH + H+ (R04964, EC 1.1.1.100). Catalysed by 3-oxoacyl-[acyl-carrier protein] reductase: WS51_01675, fabG, WS51_07350, WS51_17320, WS51_21845, WS51_24140.
19) (3R)-3-Hydroxydodecanoyl-[acyl-carrier protein] <=> trans-Dodec-2-enoyl-[acp]. (3R)-3-Hydroxydodecanoyl-[acyl-carrier protein] <=> trans-Dodec-2-enoyl-[acp] + H2O (R04965, EC 4.2.1.59). Catalysed by 3-hydroxyacyl-[acyl-carrier-protein] dehydratase: fabZ.
20) trans-Dodec-2-enoyl-[acp] <=> Dodecanoyl-[acyl-carrier protein]. Dodecanoyl-[acyl-carrier protein] + NAD+ <=> trans-Dodec-2-enoyl-[acp] + NADH + H+ (R04724, EC 1.3.1.9). Catalysed by enoyl-[acyl-carrier protein] reductase / trans-2-enoyl-CoA reductase (NAD+): WS51_09975.
21) Dodecanoyl-[acyl-carrier protein] + Malonyl-[acyl-carrier protein] => 3-Oxotetradecanoyl-[acp]. Dodecanoyl-[acyl-carrier protein] + Malonyl-[acyl-carrier protein] <=> 3-Oxotetradecanoyl-[acp] + CO2 + Acyl-carrier protein (R04726, EC 2.3.1.179, 2.3.1.41). Catalysed by 3-oxoacyl-[acyl-carrier-protein] synthase I: WS51_04295, WS51_04315, WS51_24180; 3-oxoacyl-[acyl-carrier-protein] synthase II: WS51_04310, WS51_15875.
22) 3-Oxotetradecanoyl-[acp] <=> (3R)-3-Hydroxytetradecanoyl-[acyl-carrier protein]. (3R)-3-Hydroxytetradecanoyl-[acyl-carrier protein] + NADP+ <=> 3-Oxotetradecanoyl-[acp] + NADPH + H+ (R04566, EC 1.1.1.100). Catalysed by 3-oxoacyl-[acyl-carrier protein] reductase: WS51_01675, fabG, WS51_07350, WS51_17320, WS51_21845, WS51_24140.
23) (3R)-3-Hydroxytetradecanoyl-[acyl-carrier protein] <=> trans-Tetradec-2-enoyl-[acp]. (3R)-3-Hydroxytetradecanoyl-[acyl-carrier protein] <=> trans-Tetradec-2-enoyl-[acp] + H2O (R04568, EC 4.2.1.59). Catalysed by 3-hydroxyacyl-[acyl-carrier-protein] dehydratase: fabZ.
24) trans-Tetradec-2-enoyl-[acp] <=> Tetradecanoyl-[acp]. Tetradecanoyl-[acp] + NAD+ <=> trans-Tetradec-2-enoyl-[acp] + NADH + H+ (R04966, EC 1.3.1.9). Catalysed by enoyl-[acyl-carrier protein] reductase / trans-2-enoyl-CoA reductase (NAD+): WS51_09975.
25) Tetradecanoyl-[acp] + Malonyl-[acyl-carrier protein] => 3-Oxohexadecanoyl-[acp]. Tetradecanoyl-[acp] + Malonyl-[acyl-carrier protein] <=> 3-Oxohexadecanoyl-[acp] + CO2 + Acyl-carrier protein (R04968, EC 2.3.1.179, 2.3.1.41). Catalysed by 3-oxoacyl-[acyl-carrier-protein] synthase I: WS51_04295, WS51_04315, WS51_24180; 3-oxoacyl-[acyl-carrier-protein] synthase II: WS51_04310, WS51_15875.
26) 3-Oxohexadecanoyl-[acp] <=> (3R)-3-Hydroxypalmitoyl-[acyl-carrier protein]. (3R)-3-Hydroxypalmitoyl-[acyl-carrier protein] + NADP+ <=> 3-Oxohexadecanoyl-[acp] + NADPH + H+ (R04543, EC 1.1.1.100). Catalysed by 3-oxoacyl-[acyl-carrier protein] reductase: WS51_01675, fabG, WS51_07350, WS51_17320, WS51_21845, WS51_24140.
27) (3R)-3-Hydroxypalmitoyl-[acyl-carrier protein] <=> trans-Hexadec-2-enoyl-[acp]. (3R)-3-Hydroxypalmitoyl-[acyl-carrier protein] <=> trans-Hexadec-2-enoyl-[acp] + H2O (R04544, EC 4.2.1.59). Catalysed by 3-hydroxyacyl-[acyl-carrier-protein] dehydratase: fabZ.
28) trans-Hexadec-2-enoyl-[acp] <=> Hexadecanoyl-[acp]. Hexadecanoyl-[acp] + NAD+ <=> trans-Hexadec-2-enoyl-[acp] + NADH + H+ (R04969, EC 1.3.1.9). Catalysed by enoyl-[acyl-carrier protein] reductase / trans-2-enoyl-CoA reductase (NAD+): WS51_09975.

Fatty acid biosynthesis, initiation (module M00082, complete in this genome)
1) Acetyl-CoA <=> Malonyl-CoA. ATP + Acetyl-CoA + HCO3- <=> ADP + Orthophosphate + Malonyl-CoA (R00742, EC 6.4.1.2). Catalysed by acetyl-CoA carboxylase, biotin carboxylase subunit: WS51_13375; acetyl-CoA carboxylase carboxyl transferase subunit alpha: WS51_20735; acetyl-CoA carboxylase carboxyl transferase subunit beta: WS51_03235; acetyl-CoA carboxylase biotin carboxyl carrier protein: WS51_13380.
2) Malonyl-CoA => Malonyl-[acyl-carrier protein]. Malonyl-CoA + Acyl-carrier protein <=> CoA + Malonyl-[acyl-carrier protein] (R01626, EC 2.3.1.39). Catalysed by [acyl-carrier-protein] S-malonyltransferase: WS51_15860, WS51_16715.
3) From the substrate of step 1: Acetyl-CoA => Acetyl-[acyl-carrier protein]. Reaction R01624. No gene is listed for this step.
4) Acetyl-[acyl-carrier protein] + Malonyl-[acyl-carrier protein] => Acetoacetyl-[acp]. Reaction R04355 (WS51_04295, WS51_04315, WS51_24180, WS51_04310, WS51_15875), as in step 1 of module M00083.
- Alternative to steps 3-4: Acetyl-CoA + Malonyl-[acyl-carrier protein] => Acetoacetyl-[acp]. Acetyl-CoA + Malonyl-[acyl-carrier protein] <=> Acetoacetyl-[acp] + CoA + CO2 (R10707, EC 2.3.1.180). Catalysed by 3-oxoacyl-[acyl-carrier-protein] synthase III: WS51_15855.

Further reactions
- Hexadecanoic acid => Palmitoyl-CoA. ATP + Hexadecanoic acid + CoA <=> AMP + Palmitoyl-CoA + Diphosphate (R01280, EC 6.2.1.3). Catalysed by long-chain-fatty-acid---CoA ligase: WS51_13100, WS51_17935, WS51_23235, WS51_26430.
- Acyl-[acyl-carrier protein] + Malonyl-[acyl-carrier protein] => 3-Oxoacyl-[acyl-carrier protein]. Acyl-[acyl-carrier protein] + Malonyl-[acyl-carrier protein] <=> 3-Oxoacyl-[acyl-carrier protein] + CO2 + Acyl-carrier protein (R02768, EC 2.3.1.179, 2.3.1.41). Catalysed by 3-oxoacyl-[acyl-carrier-protein] synthase I: WS51_04295, WS51_04315, WS51_24180; 3-oxoacyl-[acyl-carrier-protein] synthase II: WS51_04310, WS51_15875.
- 3-Oxoacyl-[acyl-carrier protein] <=> (3R)-3-Hydroxyacyl-[acyl-carrier protein]. (3R)-3-Hydroxyacyl-[acyl-carrier protein] + NADP+ <=> 3-Oxoacyl-[acyl-carrier protein] + NADPH + H+ (R02767, EC 1.1.1.100). Catalysed by 3-oxoacyl-[acyl-carrier protein] reductase: WS51_01675, fabG, WS51_07350, WS51_17320, WS51_21845, WS51_24140.
- (3R)-3-Hydroxyacyl-[acyl-carrier protein] <=> trans-2,3-Dehydroacyl-[acyl-carrier protein]. (3R)-3-Hydroxyacyl-[acyl-carrier protein] <=> trans-2,3-Dehydroacyl-[acyl-carrier protein] + H2O (R10208, EC 4.2.1.59). Catalysed by 3-hydroxyacyl-[acyl-carrier-protein] dehydratase: fabZ.
- trans-2,3-Dehydroacyl-[acyl-carrier protein] <=> Acyl-[acyl-carrier protein]. Acyl-[acyl-carrier protein] + NAD+ <=> trans-2,3-Dehydroacyl-[acyl-carrier protein] + NADH + H+ (R01403, EC 1.3.1.9). Catalysed by enoyl-[acyl-carrier protein] reductase / trans-2-enoyl-CoA reductase (NAD+): WS51_09975.
- Hexadecanoyl-[acp] + Malonyl-[acyl-carrier protein] => 3-Oxostearoyl-[acp]. Hexadecanoyl-[acp] + Malonyl-[acyl-carrier protein] <=> 3-Oxostearoyl-[acp] + Acyl-carrier protein + CO2 (R07762, EC 2.3.1.179, 2.3.1.41). Catalysed by 3-oxoacyl-[acyl-carrier-protein] synthase I: WS51_04295, WS51_04315, WS51_24180; 3-oxoacyl-[acyl-carrier-protein] synthase II: WS51_04310, WS51_15875.
- 3-Oxostearoyl-[acp] <=> (3R)-3-Hydroxyoctadecanoyl-[acyl-carrier protein]. 3-Oxostearoyl-[acp] + NADPH + H+ <=> (3R)-3-Hydroxyoctadecanoyl-[acyl-carrier protein] + NADP+ (R07763, EC 1.1.1.100). Catalysed by 3-oxoacyl-[acyl-carrier protein] reductase: WS51_01675, fabG, WS51_07350, WS51_17320, WS51_21845, WS51_24140.
- (3R)-3-Hydroxyoctadecanoyl-[acyl-carrier protein] <=> (2E)-Octadecenoyl-[acp]. (3R)-3-Hydroxyoctadecanoyl-[acyl-carrier protein] <=> (2E)-Octadecenoyl-[acp] + H2O (R07764, EC 2.3.1.-, 4.2.1.-). Catalysed by 3-hydroxyacyl-[acyl-carrier-protein] dehydratase: fabZ.
- Long-chain fatty acid => Long-chain acyl-CoA. ATP + Long-chain fatty acid + CoA <=> AMP + Diphosphate + Long-chain acyl-CoA (R00390, EC 6.2.1.3). Catalysed by long-chain-fatty-acid---CoA ligase: WS51_13100, WS51_17935, WS51_23235, WS51_26430.

Other genes on the map
- WS51_04250: acyl carrier protein [K02078]
- WS51_04255: acyl carrier protein [K02078]
- WS51_15870: acyl carrier protein [K02078]
- WS51_24145: acyl carrier protein [K02078]

Modules complete in this genome
- beta-Oxidation, acyl-CoA synthesis (M00086)
- Fatty acid biosynthesis, initiation (M00082)
- Fatty acid biosynthesis, elongation (M00083)
